Organism: Tripterygium wilfordii
Source: MapMan bin assignment (PLAZA 5.0)

Genes assigned to this bin (1):
- TWI73G0622

MapMan bin: Protein biosynthesis > ribosome biogenesis > small ribosomal subunit (SSU) > SSU processome > pre-40S ribosomal subunit nuclear export > export factor (Dim2)
Identifier: 17.1.3.2.2.2
Parent bin: Protein biosynthesis > ribosome biogenesis > small ribosomal subunit (SSU) > SSU processome > pre-40S ribosomal subunit nuclear export
